L-phenylalanine biosynthesis in Notoacmeibacter ruber

Class: Amino-acid biosynthesis. Proteins placed by automatic annotation (unreviewed entries).

Sub-pathway: phenylpyruvate from prephenate
Step 1 of 1: prephenate dehydratase (EC 4.2.1.51). Genes: D8780_01280 (A0A3L7J8U8)
  prephenate + H(+) = 3-phenylpyruvate + CO2 + H2O [RHEA:21648]
